Organism: Trifolium subterraneum. Proteins placed by automatic annotation (unreviewed entries).

Member: aldose 1-epimerase (EC 5.1.3.3). Genes: TSUD_166690 (A0A2Z6N9T1), TSUD_284170 (A0A2Z6NTS1), TSUD_284190 (A0A2Z6PDP7)
  alpha-D-glucose = beta-D-glucose [RHEA:10264]
Other members. Genes: TSUD_142230 (A0A2Z6LTI3), TSUD_229840 (A0A2Z6LUR6), TSUD_157580 (A0A2Z6LY36), TSUD_355900 (A0A2Z6LYL7), TSUD_229830 (A0A2Z6M2A1), TSUD_02430 (A0A2Z6M3V9), TSUD_193050 (A0A2Z6NU56)

Pathway: hexose metabolism (carbohydrate metabolism) in Trifolium subterraneum.
